Pathway: Nonribosomal peptide structures - Variovorax boronicumulans
KEGG pathway vbo01054
Organism: Variovorax boronicumulans (Prokaryotes > Bacteria > Betaproteobacteria > Variovorax)
The steps and any description are KEGG's general ones. This genome's genes are matched to them by orthology.
Class: Metabolism > Metabolism of terpenoids and polyketides

## Genes
* CKY39_09600: aspartate racemase [K01779; EC 5.1.1.13]
* CKY39_24710: aspartate racemase [K01779; EC 5.1.1.13]
